Inositol phosphate metabolism - Enterococcus sp. SB12
KEGG pathway enq00562
Organism: Enterococcus sp. SB12 (Prokaryotes > Bacteria > Bacilli > Enterococcus)
Projected from a reference pathway through KEGG orthologs, so not all of it need apply to this organism.
Only part of this genome's gene assignments is listed here.
Class: Metabolism > Carbohydrate metabolism

[Reactions]
* Glycerone phosphate => D-Glyceraldehyde 3-phosphate. D-Glyceraldehyde 3-phosphate <=> Glycerone phosphate (R01015, EC 5.3.1.1). Catalysed by triosephosphate isomerase (TIM): tpiA (RBL01_003580).
